A KEGG organism pathway
Organism: Methylovirgula sp. HY1 (Prokaryotes > Bacteria > Alphaproteobacteria > Methylovirgula)
Derived from the reference map by orthology, which does not show that the pathway is active here.
Only part of this genome's gene assignments is listed here.

## Reactions
* 1,2-Diacyl-sn-glycerol => 3-D-Glucosyl-1,2-diacylglycerol. UDP-glucose + 1,2-Diacyl-sn-glycerol <=> UDP + 3-D-Glucosyl-1,2-diacylglycerol (R02689, EC 2.4.1.336). Catalysed by 1,2-diacylglycerol 3-beta-glucosyltransferase: MHY1_03238.
* 1,2-Diacyl-sn-glycerol => 1,2-Diacyl-3-alpha-D-glucosyl-sn-glycerol. UDP-glucose + 1,2-Diacyl-sn-glycerol <=> UDP + 1,2-Diacyl-3-alpha-D-glucosyl-sn-glycerol (R10850, EC 2.4.1.337). Catalysed by 1,2-diacylglycerol 3-alpha-glucosyltransferase/glucuronosyltransferase: mgtA (MHY1_02071).
* D-Glycerate => 2-Phospho-D-glycerate. D-Glycerate + ATP <=> 2-Phospho-D-glycerate + ADP (R08572, EC 2.7.1.165). Catalysed by glycerate 2-kinase: gck (MHY1_00421).
* Acyl-[acyl-carrier protein] => Acyl phosphate. Acyl-[acyl-carrier protein] + Orthophosphate <=> Acyl phosphate + Acyl-carrier protein (R12240, EC 2.3.1.274). Catalysed by phosphate acyltransferase: plsX (MHY1_00499).

This pathway is Glycerolipid metabolism - Methylovirgula sp. HY1.
KEGG pathway mehy00561
Class: Metabolism > Lipid metabolism
